L-tryptophan biosynthesis in Blautia faecicola

Class: Amino-acid biosynthesis. Proteins placed by automatic annotation (unreviewed entries).

Sub-pathway: L-tryptophan from chorismate
Step 1 of 5: anthranilate synthase (EC 4.1.3.27). Genes: trpE (ETP43_01370, A0A4Q1REM3)
  chorismate + L-glutamine = anthranilate + pyruvate + L-glutamate + H(+) [RHEA:21732]
Step 2 of 5: anthranilate phosphoribosyltransferase (EC 2.4.2.18). Genes: trpD (ETP43_01380, A0A4Q1REQ1)
  N-(5-phospho-beta-D-ribosyl)anthranilate + diphosphate = 5-phospho-alpha-D-ribose 1-diphosphate + anthranilate [RHEA:11768]
Step 3 of 5: phosphoribosylanthranilate isomerase (EC 5.3.1.24). Genes: trpF (ETP43_01390, A0A4V1NRK1)
  N-(5-phospho-beta-D-ribosyl)anthranilate = 1-(2-carboxyphenylamino)-1-deoxy-D-ribulose 5-phosphate [RHEA:21540]
Step 4 of 5: indole-3-glycerol-phosphate synthase (EC 4.1.1.48). Genes: trpC (ETP43_01385, A0A4Q1REP7)
  1-(2-carboxyphenylamino)-1-deoxy-D-ribulose 5-phosphate + H(+) = (1S,2R)-1-C-(indol-3-yl)glycerol 3-phosphate + CO2 + H2O [RHEA:23476]
Step 5 of 5: tryptophan synthase (EC 4.2.1.20). Genes: trpB (ETP43_01395, A0A4Q1REM1), trpA (ETP43_01400, A0A4Q1RER8)
  (1S,2R)-1-C-(indol-3-yl)glycerol 3-phosphate + L-serine = D-glyceraldehyde 3-phosphate + L-tryptophan + H2O [RHEA:10532]
